# Riboflavin metabolism - Agarivorans sediminis
KEGG pathway agz00740
Organism: Agarivorans sediminis (Prokaryotes > Bacteria > other Gammaproteobacteria > Agarivorans)
Derived from the reference map by orthology, which does not show that the pathway is active here.
Class: Metabolism > Metabolism of cofactors and vitamins

## Riboflavin biosynthesis, plants and bacteria, GTP => riboflavin/FMN/FAD (module M00125, complete in this genome)
1) GTP => 2,5-Diamino-6-(5-phospho-D-ribosylamino)pyrimidin-4(3H)-one. GTP + 4 H2O <=> Formate + 2,5-Diamino-6-(5-phospho-D-ribosylamino)pyrimidin-4(3H)-one + 2 Orthophosphate (R00425, EC 3.5.4.25). Catalysed by GTP cyclohydrolase II: M0C34_15900; 3,4-dihydroxy 2-butanone 4-phosphate synthase / GTP cyclohydrolase II: ribBA (M0C34_15160).
2) 2,5-Diamino-6-(5-phospho-D-ribosylamino)pyrimidin-4(3H)-one => 5-Amino-6-(5'-phosphoribosylamino)uracil. 2,5-Diamino-6-(5-phospho-D-ribosylamino)pyrimidin-4(3H)-one + H2O <=> 5-Amino-6-(5'-phosphoribosylamino)uracil + Ammonia (R03459, EC 3.5.4.26). Catalysed by diaminohydroxyphosphoribosylaminopyrimidine deaminase / 5-amino-6-(5-phosphoribosylamino)uracil reductase: ribD (M0C34_15170).
3) 5-Amino-6-(5'-phosphoribosylamino)uracil => 5-Amino-6-(5'-phospho-D-ribitylamino)uracil. 5-Amino-6-(5'-phospho-D-ribitylamino)uracil + NADP+ <=> 5-Amino-6-(5'-phosphoribosylamino)uracil + NADPH + H+ (R03458, EC 1.1.1.193). Catalysed by diaminohydroxyphosphoribosylaminopyrimidine deaminase / 5-amino-6-(5-phosphoribosylamino)uracil reductase: ribD.
4) 5-Amino-6-(5'-phospho-D-ribitylamino)uracil => 5-Amino-6-(1-D-ribitylamino)uracil. 5-Amino-6-(5'-phospho-D-ribitylamino)uracil + H2O <=> 5-Amino-6-(1-D-ribitylamino)uracil + Orthophosphate (R07280, EC 3.1.3.104). Catalysed by FMN hydrolase / 5-amino-6-(5-phospho-D-ribitylamino)uracil phosphatase: M0C34_20100.
5) New starting compound: D-Ribulose 5-phosphate => L-3,4-Dihydroxybutan-2-one 4-phosphate. D-Ribulose 5-phosphate <=> L-3,4-Dihydroxybutan-2-one 4-phosphate + Formate (R07281, EC 4.1.99.12). Catalysed by 3,4-dihydroxy 2-butanone 4-phosphate synthase: ribB (M0C34_05080); 3,4-dihydroxy 2-butanone 4-phosphate synthase / GTP cyclohydrolase II: ribBA.
6) 5-Amino-6-(1-D-ribitylamino)uracil + L-3,4-Dihydroxybutan-2-one 4-phosphate => 6,7-Dimethyl-8-(D-ribityl)lumazine. 5-Amino-6-(1-D-ribitylamino)uracil + L-3,4-Dihydroxybutan-2-one 4-phosphate <=> 6,7-Dimethyl-8-(D-ribityl)lumazine + 2 H2O + Orthophosphate (R04457, EC 2.5.1.78). Catalysed by 6,7-dimethyl-8-ribityllumazine synthase: ribE (M0C34_15155).
7) 6,7-Dimethyl-8-(D-ribityl)lumazine => Riboflavin. 2 6,7-Dimethyl-8-(D-ribityl)lumazine <=> Riboflavin + 5-Amino-6-(1-D-ribitylamino)uracil (R00066, EC 2.5.1.9). Catalysed by riboflavin synthase: M0C34_09810, M0C34_15165.
8) Riboflavin => FMN. ATP + Riboflavin <=> ADP + FMN (R00549, EC 2.7.1.26). Catalysed by riboflavin kinase / FMN adenylyltransferase: ribF (M0C34_16220).
9) FMN => FAD. ATP + FMN <=> Diphosphate + FAD (R00161, EC 2.7.7.2). Catalysed by riboflavin kinase / FMN adenylyltransferase: ribF.

## Further reactions
- FMN => Riboflavin. FMN + H2O <=> Riboflavin + Orthophosphate (R00548, EC 3.1.3.102). Catalysed by FMN hydrolase / 5-amino-6-(5-phospho-D-ribitylamino)uracil phosphatase: M0C34_20100.
- Riboflavin => Reduced riboflavin. Reduced riboflavin + NADP+ <=> Riboflavin + NADPH + H+ (R05707, EC 1.5.1.41). Catalysed by NAD(P)H-flavin reductase: fre (M0C34_20160).
- FMN => Reduced FMN. Reduced FMN + NAD+ <=> FMN + NADH + H+ (R05705, EC 1.5.1.41). Catalysed by NAD(P)H-flavin reductase: fre.
- Dimethylallyl phosphate + Reduced FMN => Prenylated FMNH2. Dimethylallyl phosphate + Reduced FMN <=> Prenylated FMNH2 + Orthophosphate (R11225, EC 2.5.1.129). Catalysed by flavin prenyltransferase: M0C34_09455.
- Riboflavin => Reduced riboflavin. Reduced riboflavin + NAD+ <=> Riboflavin + NADH + H+ (R09750, EC 1.5.1.41). Catalysed by NAD(P)H-flavin reductase: fre.
- Dimethylallyl diphosphate => Dimethylallyl phosphate. Dimethylallyl diphosphate + H2O <=> Dimethylallyl phosphate + Orthophosphate (R12896, EC 3.6.1.-). Catalysed by ADP-ribose diphosphatase: M0C34_01860, nudF (M0C34_03685).

## Modules complete in this genome
- Riboflavin biosynthesis, plants and bacteria, GTP => riboflavin/FMN/FAD (M00125)
